L-histidine degradation into L-glutamate in Nonlabens arenilitoris

Class: Amino-acid degradation. Proteins placed by automatic annotation (unreviewed entries).

Sub-pathway: N-formimidoyl-L-glutamate from L-histidine
Step 1 of 3: histidine ammonia-lyase (EC 4.3.1.3). Genes: BST92_12490 (A0A2S7UEI3)
  L-histidine = trans-urocanate + NH4(+) [RHEA:21232]
Step 2 of 3: urocanate hydratase (EC 4.2.1.49). Genes: BST92_09420 (A0A2S7UF24)
  4-imidazolone-5-propanoate = trans-urocanate + H2O [RHEA:13101]
Step 3 of 3: imidazolonepropionase (EC 3.5.2.7). Genes: BST92_00805 (A0A2S7U7N0)
  4-imidazolone-5-propanoate + H2O = N-formimidoyl-L-glutamate [RHEA:23660]
